Molybdopterin biosynthesis in Arthrobacter cheniae

Class: Cofactor biosynthesis. Proteins placed by automatic annotation (unreviewed entries).

Member: molybdopterin molybdotransferase (EC 2.10.1.1). Genes: D6T63_15230 (A0A3A5MAW0), D6T63_06000 (A0A3A5MCL4)
  adenylyl-molybdopterin + molybdate = Mo-molybdopterin + AMP + H(+) [RHEA:35047]
Member: GTP 3',8-cyclase (EC 4.1.99.22). Genes: moaA (D6T63_06010, A0A3A5M564)
  GTP + AH2 + S-adenosyl-L-methionine = (8S)-3',8-cyclo-7,8-dihydroguanosine 5'-triphosphate + 5'-deoxyadenosine + L-methionine + A + H(+) [RHEA:49576]
Member: cyclic pyranopterin monophosphate synthase (EC 4.6.1.17). Genes: moaC (D6T63_05995, A0A3A5M4A5)
  (8S)-3',8-cyclo-7,8-dihydroguanosine 5'-triphosphate = cyclic pyranopterin phosphate + diphosphate [RHEA:49580]
